EMBL GEMs Formosa haliotis LMG 28520: Transport
Organism: Formosa haliotis LMG 28520
48 reactions and 22 genes.
The model file names no subsystems; reactions are grouped by the subsystem or pathway that their identifiers have in BiGG, VMH, KEGG or MetaCyc, so a group may be only a fragment of its pathway.

1. 2 Phosphoglycolate transport inout via proton symport
   H+ [extracellular space] + 2-Phosphoglycolate [extracellular space] <=> 2-Phosphoglycolate [cytosol] + H+ [cytosol]

2. 6 Phospho D gluconate transport inout via proton symport
   H+ [extracellular space] + 6-Phospho-D-gluconate [extracellular space] <=> 6-Phospho-D-gluconate [cytosol] + H+ [cytosol]

3. 4 aminobenzoate extracellular to cytosol
   4-Aminobenzoate [extracellular space] <=> 4-Aminobenzoate [cytosol]

4. Adenosine transport in via proton symport
   Adenosine [extracellular space] + H+ [extracellular space] => Adenosine [cytosol] + H+ [cytosol]
   Genes: WP_066223855.1

5. L-arabinose transport via proton symport
   L-Arabinose [extracellular space] + H+ [extracellular space] <=> L-Arabinose [cytosol] + H+ [cytosol]
   Genes: WP_066218955.1

6. L aspartate reversible transport via proton symport
   L-Aspartate [extracellular space] + H+ [extracellular space] <=> L-Aspartate [cytosol] + H+ [cytosol]
   Genes: WP_066218417.1

7. Cadmium transport out via ABC system, EC 3.6.3.46
   ATP [cytosol] + Cadmium [cytosol] + H2O [cytosol] => ADP [cytosol] + H+ [cytosol] + Phosphate [cytosol] + Cadmium [extracellular space]
   Genes: WP_066217883.1

8. Cadminum transport out via antiport
   Cadmium [cytosol] + H+ [extracellular space] + Potassium [extracellular space] => H+ [cytosol] + Potassium [cytosol] + Cadmium [extracellular space]
   Genes: WP_066223021.1

9. Citrate transport in via Ni complex
   Citrate [extracellular space] + H+ [extracellular space] + Nickel [extracellular space] => Citrate [cytosol] + H+ [cytosol] + Nickel [cytosol]

10. Cobalt (Co+2) transport via diffusion (extracellular to cytoplasm)
   Co2+ [cytosol] <=> Co2+ [extracellular space]
   Genes: WP_066225485.1

11. Copper export via ATPase, EC 3.6.3.4
   ATP [cytosol] + Cu2+ [cytosol] + H2O [cytosol] => ADP [cytosol] + H+ [cytosol] + Phosphate [cytosol] + Cu2+ [extracellular space]
   Genes: WP_066219130.1

12. Cytidine transport in via proton symport
   Cytidine [extracellular space] + H+ [extracellular space] => Cytidine [cytosol] + H+ [cytosol]
   Genes: WP_066223855.1

13. Diacetyl transport out via proton antiport
   H+ [extracellular space] + Diacetyl [cytosol] => H+ [cytosol] + Diacetyl [extracellular space]

14. D-alanine transport via proton symport
   D-Alanine [extracellular space] + H+ [extracellular space] <=> D-Alanine [cytosol] + H+ [cytosol]
   Genes: WP_066217585.1

15. D-serine transport via proton symport
   H+ [extracellular space] + D-Serine [extracellular space] <=> H+ [cytosol] + D-Serine [cytosol]
   Genes: WP_066217585.1

16. Iron (II) transport via ABC system
   ATP [cytosol] + H2O [cytosol] + Fe2+ [extracellular space] => ADP [cytosol] + Fe2+ [cytosol] + H+ [cytosol] + Phosphate [cytosol]
   Genes: WP_066223224.1

17. Formate transport in via proton symport
   Formate [extracellular space] + H+ [extracellular space] => Formate [cytosol] + H+ [cytosol]
   Genes: WP_066217859.1

18. D-fructose transport in via proton symport (periplasm)
   D-Fructose [periplasm] + H+ [periplasm] => D-Fructose [cytosol] + H+ [cytosol]
   Genes: WP_066219984.1

19. D galactose transport in via proton symport
   D-Galactose [extracellular space] + H+ [extracellular space] => D-Galactose [cytosol] + H+ [cytosol]
   Genes: WP_066218955.1 or WP_066222366.1

20. D-galacturonate transport via proton symport, reversible
   D-Galacturonate [extracellular space] + H+ [extracellular space] <=> D-Galacturonate [cytosol] + H+ [cytosol]
   Genes: WP_066220182.1 or WP_066224623.1

21. D-glucuronate transport via proton symport, reversible
   D-Glucuronate [extracellular space] + H+ [extracellular space] <=> D-Glucuronate [cytosol] + H+ [cytosol]
   Genes: WP_066220182.1 or WP_066224623.1

22. Glucan transport via ATP transporter
   ATP [cytosol] + H2O [cytosol] + Beta-1,3/1,4-glucan (Barley, n=6, Glc beta1->3,4 Glc) [extracellular space] => ADP [cytosol] + H+ [cytosol] + Phosphate [cytosol] + Beta-1,3/1,4-glucan (Barley, n=6, Glc beta1->3,4 Glc) [cytosol]

23. Glucan transport via ATP transporter
   ATP [cytosol] + H2O [cytosol] + Beta-1,3/1,4-glucan (Barley, n=4, Glc beta1->3,4 Glc) [extracellular space] => ADP [cytosol] + H+ [cytosol] + Phosphate [cytosol] + Beta-1,3/1,4-glucan (Barley, n=4, Glc beta1->3,4 Glc) [cytosol]

24. L glutamate transport via proton symport  reversible
   L-Glutamate [extracellular space] + H+ [extracellular space] <=> L-Glutamate [cytosol] + H+ [cytosol]
   Genes: WP_066218417.1

25. Na+/glutamate symport
   L-Glutamate [extracellular space] + Sodium [extracellular space] => L-Glutamate [cytosol] + Sodium [cytosol]
   Genes: WP_066218417.1

26. Hexadecanoate transport via proton symport
   H+ [periplasm] + Hexadecanoate (n-C16:0) [periplasm] => H+ [cytosol] + Hexadecanoate (n-C16:0) [cytosol]
   Genes: WP_083191789.1

27. Inositol transport in via proton symport
   H+ [extracellular space] + Myo-Inositol [extracellular space] <=> H+ [cytosol] + Myo-Inositol [cytosol]

28. Potassium transport via uniport (facilitated diffusion)
   Potassium [extracellular space] => Potassium [cytosol]
   Genes: WP_066225368.1

29. Lactose transport via PEP:Pyr PTS
   Phosphoenolpyruvate [cytosol] + Lactose [extracellular space] => Pyruvate [cytosol] + Lactose-6-phosphate [cytosol]

30. Laminoribiose transport via ABC-transporter
   ATP [cytosol] + H2O [cytosol] + Laminaribiose [extracellular space] => ADP [cytosol] + H+ [cytosol] + Phosphate [cytosol] + Laminaribiose [cytosol]

31. L lysine transport out via proton antiport reversible
   L-Lysine [cytosol] + H+ [extracellular space] => H+ [cytosol] + L-Lysine [extracellular space]
   Genes: WP_066226199.1

32. Malate HNa lactate antiporter
   L-Lactate [cytosol] + Sodium [cytosol] + 2 H+ [extracellular space] + L-Malate [extracellular space] => 2 H+ [cytosol] + L-Malate [cytosol] + L-Lactate [extracellular space] + Sodium [extracellular space]
   Genes: WP_066220595.1

33. MALTHPabc
   ATP [cytosol] + H2O [cytosol] + Maltoheptaose [extracellular space] => ADP [cytosol] + H+ [cytosol] + Maltoheptaose [cytosol] + Phosphate [cytosol]

34. Magnesium transport in/out via permease (no H+)
   Magnesium [extracellular space] => Magnesium [cytosol]
   Genes: WP_066225485.1 or WP_083191689.1

35. Ammonia ireversible transport (periplasm)
   H+ [periplasm] + Ammonium [periplasm] => H+ [cytosol] + Ammonium [cytosol]
   Genes: WP_066223887.1

36. O-antigen unit (O5) translocase
   H+ [periplasm] + Undecaprenyl diphosphate galactose-rhamnose-mannose-abequose-acetyl [cytosol] => H+ [cytosol] + Undecaprenyl diphosphate galactose-rhamnose-mannose-abequose-acetyl [periplasm]

37. O-antigen unit (O5) translocase
   Undecaprenyl diphosphate galactose-rhamnose-mannose-abequose-acetyl [periplasm] => Undecaprenyl diphosphate galactose-rhamnose-mannose-abequose-acetyl [extracellular space]

38. Sulfate transport in via proton symport
   H+ [extracellular space] + Sulfate [extracellular space] => H+ [cytosol] + Sulfate [cytosol]
   Genes: WP_066221060.1

39. Sulfur diffusion
   Sulfur [extracellular space] <=> Sulfur [cytosol]
   Genes: none (spontaneous)

40. Thymidine transport in via proton symport
   H+ [extracellular space] + Thymidine [extracellular space] => H+ [cytosol] + Thymidine [cytosol]
   Genes: WP_066223855.1

41. Trehalose transport via PEP:Pyr PTS, EC 2.7.1.69
   Phosphoenolpyruvate [cytosol] + Trehalose [extracellular space] => Pyruvate [cytosol] + Alpha,alpha'-Trehalose 6-phosphate [cytosol]

42. Urate permease
   H+ [extracellular space] + Urate [extracellular space] <=> H+ [cytosol] + Urate [cytosol]

43. Xylotriose ABC transport
   ATP [cytosol] + H2O [cytosol] + Xylotriose [extracellular space] => ADP [cytosol] + H+ [cytosol] + Phosphate [cytosol] + Xylotriose [cytosol]

44. Oligo-xylan ABC transport
   ATP [cytosol] + H2O [cytosol] + Xylan (4 backbone units, 1 glcur side chain) [extracellular space] => ADP [cytosol] + H+ [cytosol] + Phosphate [cytosol] + Xylan (4 backbone units, 1 glcur side chain) [cytosol]

45. Xylobiose ABC transport
   ATP [cytosol] + H2O [cytosol] + Xylobiose [extracellular space] => ADP [cytosol] + H+ [cytosol] + Phosphate [cytosol] + Xylobiose [cytosol]

46. D-xylose transport in via proton symport
   H+ [extracellular space] + D-Xylose [extracellular space] => H+ [cytosol] + D-Xylose [cytosol]
   Genes: WP_066218955.1 or WP_066219984.1 or WP_066222709.1

47. Citrate transport in via Zn complex
   Citrate [extracellular space] + H+ [extracellular space] + Zinc [extracellular space] => Citrate [cytosol] + H+ [cytosol] + Zinc [cytosol]

48. Zinc transport out via antiport
   Zinc [cytosol] + H+ [extracellular space] + Potassium [extracellular space] => H+ [cytosol] + Potassium [cytosol] + Zinc [extracellular space]
   Genes: WP_066223021.1

Genes: WP_066223855.1, WP_066218955.1, WP_066218417.1, WP_066217883.1, WP_066223021.1, WP_066225485.1, WP_066219130.1, WP_066217585.1, WP_066223224.1, WP_066217859.1, WP_066219984.1, WP_066222366.1, WP_066220182.1, WP_066224623.1, WP_083191789.1, WP_066225368.1, WP_066226199.1, WP_066220595.1, WP_083191689.1, WP_066223887.1, WP_066221060.1, WP_066222709.1